Fatty acid synthesis in Streptococcus pleomorphus DSM 20574
Subsystem of AGORA2 Streptococcus pleomorphus DSM 20574, a genome-scale metabolic model of Streptococcus pleomorphus DSM 20574, version 2.01. It holds 107 reactions and 8 genes.

1. 3-oxoacyl-[acyl-carrier-protein] synthase (n-C10:0) (3OAS100), EC 2.3.1.41
   H+ + Malonyl-[acyl-carrier protein] + Octanoyl-ACP (n-C8:0ACP) -> 3-Oxodecanoyl-[acyl-carrier protein] + acyl carrier protein + CO2  (cytosol)
   Genes: g.207294.CDS.484 and g.207294.CDS.127

2. 3-oxoacyl-[acyl-carrier-protein] reductase (n-C10:0) (3OAR100), EC 1.1.1.100
   3-Oxodecanoyl-[acyl-carrier protein] + H+ + NADPH <-> (R)-3-Hydroxydecanoyl-[acyl-carrier protein] + NADP+  (cytosol)
   Genes: g.207294.CDS.1751 or g.207294.CDS.243 or g.207294.CDS.727

3. 3-hydroxyacyl-[acyl-carrier-protein] dehydratase (n-C10:0) (3HAD100), EC 4.2.1.59
   (R)-3-Hydroxydecanoyl-[acyl-carrier protein] -> H2O + trans-Dec-2-enoyl-[acyl-carrier protein]  (cytosol)
   Genes: g.207294.CDS.583

4. 10-methyl-undecanoyl-ACPmalonyl-[acyl-carrier-protein] C-acyltransferase (decarboxylating) (3OAS10M11), EC 2.3.1.41
   10-methyl-undecanoyl-ACP + H+ + Malonyl-[acyl-carrier protein] -> 12-methyl-3-oxo-tridecanoyl-ACP + acyl carrier protein + CO2  (cytosol)
   Genes: g.207294.CDS.484 and g.207294.CDS.127

5. 12-methyl-3-oxo-tridecanoyl-ACPNADP+ oxidoreductase (3OAR12M13), EC 1.1.1.100
   12-methyl-3-oxo-tridecanoyl-ACP + H+ + NADPH <-> 12-methyl-3-hydroxy-tridecanoyl-ACP + NADP+  (cytosol)
   Genes: g.207294.CDS.727 or g.207294.CDS.1751 or g.207294.CDS.243

6. 12-methyl-3-hydroxy-tridecanoyl-ACP hydro-lyase (3HAD12M13), EC 4.2.1.59
   12-methyl-3-hydroxy-tridecanoyl-ACP -> 12-methyl-trans-tridec-2-enoyl-ACP + H2O  (cytosol)
   Genes: g.207294.CDS.583

7. 3-oxoacyl-[acyl-carrier-protein] synthase (n-C12:0) (3OAS120), EC 2.3.1.41
   Decanoyl-ACP (n-C10:0ACP) + H+ + Malonyl-[acyl-carrier protein] -> 3-Oxododecanoyl-[acyl-carrier protein] + acyl carrier protein + CO2  (cytosol)
   Genes: g.207294.CDS.484 and g.207294.CDS.127

8. 3-oxoacyl-[acyl-carrier-protein] reductase (n-C12:0) (3OAR120), EC 1.1.1.100
   3-Oxododecanoyl-[acyl-carrier protein] + H+ + NADPH <-> (R)-3-Hydroxydodecanoyl-[acyl-carrier protein] + NADP+  (cytosol)
   Genes: g.207294.CDS.727 or g.207294.CDS.1751 or g.207294.CDS.243

9. 3-hydroxyacyl-[acyl-carrier-protein] dehydratase (n-C12:0) (3HAD120), EC 4.2.1.59
   (R)-3-Hydroxydodecanoyl-[acyl-carrier protein] -> H2O + trans-Dodec-2-enoyl-[acyl-carrier protein]  (cytosol)
   Genes: g.207294.CDS.583

10. 3-oxoacyl-[acyl-carrier-protein] synthase (n-C12:1) (3OAS121), EC 2.3.1.41
   cis-dec-3-enoyl-[acyl-carrier protein] (n-C10:1) + H+ + Malonyl-[acyl-carrier protein] -> 3-oxo-cis-dodec-5-enoyl-[acyl-carrier protein] + acyl carrier protein + CO2  (cytosol)

11. 12-methyl-tridecanoyl-ACPmalonyl-[acyl-carrier-protein] C-acyltransferase (decarboxylating) (3OAS12M13), EC 2.3.1.41
   12-methyl-tridecanoyl-ACP + H+ + Malonyl-[acyl-carrier protein] -> 14-methyl-3-oxo-pentadecanoyl-ACP + acyl carrier protein + CO2  (cytosol)
   Genes: g.207294.CDS.127 and g.207294.CDS.484

12. 14-methyl-3-oxo-pentadecanoyl-ACPNADP+ oxidoreductase (3OAR14M15), EC 1.1.1.100
   14-methyl-3-oxo-pentadecanoyl-ACP + H+ + NADPH <-> 14-methyl-3-hydroxy-pentadecanoyl-ACP + NADP+  (cytosol)
   Genes: g.207294.CDS.727 or g.207294.CDS.1751 or g.207294.CDS.243

13. 14-methyl-3-hydroxy-pentadecanoyl-ACP hydro-lyase (3HAD14M15), EC 4.2.1.59
   14-methyl-3-hydroxy-pentadecanoyl-ACP -> 14-methyl-trans-pentadec-2-enoyl-ACP + H2O  (cytosol)
   Genes: g.207294.CDS.583

14. 3-oxoacyl-[acyl-carrier-protein] synthase (n-C14:0) (3OAS140), EC 2.3.1.41
   Dodecanoyl-ACP (n-C12:0ACP) + H+ + Malonyl-[acyl-carrier protein] -> 3-Oxotetradecanoyl-[acyl-carrier protein] + acyl carrier protein + CO2  (cytosol)
   Genes: g.207294.CDS.484 and g.207294.CDS.127

15. 3-oxoacyl-[acyl-carrier-protein] reductase (n-C14:0) (3OAR140), EC 1.1.1.100
   3-Oxotetradecanoyl-[acyl-carrier protein] + H+ + NADPH <-> (R)-3-Hydroxytetradecanoyl-[acyl-carrier protein] + NADP+  (cytosol)
   Genes: g.207294.CDS.243 or g.207294.CDS.1751 or g.207294.CDS.727

16. 3-hydroxyacyl-[acyl-carrier-protein] dehydratase (n-C14:0) (3HAD140), EC 4.2.1.59
   (R)-3-Hydroxytetradecanoyl-[acyl-carrier protein] -> H2O + trans-Tetradec-2-enoyl-[acyl-carrier protein]  (cytosol)
   Genes: g.207294.CDS.583

17. 3-oxoacyl-[acyl-carrier-protein] synthase (n-C16:0) (3OAS160), EC 2.3.1.41
   H+ + Malonyl-[acyl-carrier protein] + Myristoyl-ACP (n-C14:0ACP) -> 3-Oxohexadecanoyl-[acyl-carrier protein] + acyl carrier protein + CO2  (cytosol)
   Genes: g.207294.CDS.127 and g.207294.CDS.484

18. 3-oxoacyl-[acyl-carrier-protein] reductase (n-C16:0) (3OAR160), EC 1.1.1.100
   3-Oxohexadecanoyl-[acyl-carrier protein] + H+ + NADPH <-> R-3-hydroxypalmitoyl-[acyl-carrier protein] + NADP+  (cytosol)
   Genes: g.207294.CDS.1751 or g.207294.CDS.243 or g.207294.CDS.727

19. 3-hydroxyacyl-[acyl-carrier-protein] dehydratase (n-C16:0) (3HAD160), EC 4.2.1.59
   R-3-hydroxypalmitoyl-[acyl-carrier protein] -> H2O + trans-Hexadec-2-enoyl-[acyl-carrier protein]  (cytosol)
   Genes: g.207294.CDS.583

20. 3-oxoacyl-[acyl-carrier-protein] synthase (n-C16:1) (3OAS161), EC 2.3.1.41
   H+ + Malonyl-[acyl-carrier protein] + cis-tetradec-7-enoyl-[acyl-carrier protein] (n-C14:1) -> 3-oxo-cis-palm-9-eoyl-[acyl-carrier protein] + acyl carrier protein + CO2  (cytosol)

21. 3-oxoacyl-[acyl-carrier-protein] synthase (n-C18:0) (3OAS180), EC 2.3.1.41
   H+ + Malonyl-[acyl-carrier protein] + Palmitoyl-ACP (n-C16:0ACP) -> 3-Oxooctadecanoyl-[acyl-carrier protein] + acyl carrier protein + CO2  (cytosol)
   Genes: g.207294.CDS.127 and g.207294.CDS.484

22. 3-oxoacyl-[acyl-carrier-protein] reductase (n-C18:0) (3OAR180), EC 1.1.1.100
   3-Oxooctadecanoyl-[acyl-carrier protein] + H+ + NADPH <-> (R)-3-Hydroxyoctadecanoyl-[acyl-carrier protein] + NADP+  (cytosol)
   Genes: g.207294.CDS.1751 or g.207294.CDS.243 or g.207294.CDS.727

23. 3-hydroxyacyl-[acyl-carrier-protein] dehydratase (n-C18:0) (3HAD180), EC 4.2.1.59
   (R)-3-Hydroxyoctadecanoyl-[acyl-carrier protein] -> H2O + trans-octadec-2-enoyl-[acyl-carrier protein]  (cytosol)
   Genes: g.207294.CDS.583

24. 3-oxoacyl-[acyl-carrier-protein] synthase (n-C18:1) (3OAS181), EC 2.3.1.41
   H+ + cis-hexadec-9-enoyl-[acyl-carrier protein] (n-C16:1) + Malonyl-[acyl-carrier protein] -> 3-oxo-cis-vacc-11-enoyl-[acyl-carrier protein] + acyl carrier protein + CO2  (cytosol)

25. 2-methylpropionyl-ACPmalonyl-[acyl-carrier-protein] C-acyltransferase (decarboxylating) (3OAS2M3), EC 2.3.1.41
   2-methylpropionyl-ACP,isobutyryl-ACP + H+ + Malonyl-[acyl-carrier protein] -> 4-methyl-3-oxo-pentanoyl-ACP + acyl carrier protein + CO2  (cytosol)
   Genes: g.207294.CDS.484 and g.207294.CDS.127

26. 4-methyl-3-oxo-pentanoyl-ACPNADP+ oxidoreductase (3OAR4M5), EC 1.1.1.100
   4-methyl-3-oxo-pentanoyl-ACP + H+ + NADPH <-> 4-methyl-3-hydroxy-pentanoyl-ACP + NADP+  (cytosol)
   Genes: g.207294.CDS.727 or g.207294.CDS.1751 or g.207294.CDS.243

27. 4-methyl-3-hydroxy-pentanoyl-ACP hydro-lyase (3HAD4M5), EC 4.2.1.59
   4-methyl-3-hydroxy-pentanoyl-ACP -> 4-methyl-trans-pent-2-enoyl-ACP + H2O  (cytosol)
   Genes: g.207294.CDS.583

28. 3-methylbutanoyl-ACPmalonyl-[acyl-carrier-protein] C-acyltransferase (decarboxylating) (3OAS3M4), EC 2.3.1.41
   3-methylbutanoyl-ACP,isovaleryl-ACP + H+ + Malonyl-[acyl-carrier protein] -> 5-methyl-3-oxo-hexanoyl-ACP + acyl carrier protein + CO2  (cytosol)
   Genes: g.207294.CDS.127 and g.207294.CDS.484

29. 5-methyl-3-oxo-hexanoyl-ACPNADP+ oxidoreductase (3OAR5M6), EC 1.1.1.100
   5-methyl-3-oxo-hexanoyl-ACP + H+ + NADPH <-> 5-methyl-3-hydroxy-hexanoyl-ACP + NADP+  (cytosol)
   Genes: g.207294.CDS.727 or g.207294.CDS.1751 or g.207294.CDS.243

30. 5-methyl-3-hydroxy-hexanoyl-ACP hydro-lyase (3HAD5M6), EC 4.2.1.59
   5-methyl-3-hydroxy-hexanoyl-ACP -> 5-methyl-trans-hex-2-enoyl-ACP + H2O  (cytosol)
   Genes: g.207294.CDS.583

31. 5mthex2eACP[c][e]:nad[c]P+ oxidoreductase (A-specific) (EAR5M6), EC 1.3.1.10
   5-methyl-trans-hex-2-enoyl-ACP + H+ + NADPH -> 5-methyl-hexanoyl-ACP + NADP+  (cytosol)

32. 5-methyl-hexanoyl-ACPmalonyl-[acyl-carrier-protein] C-acyltransferase (decarboxylating) (3OAS5M6), EC 2.3.1.41
   5-methyl-hexanoyl-ACP + H+ + Malonyl-[acyl-carrier protein] -> 7-methyl-3-oxo-octanoyl-ACP + acyl carrier protein + CO2  (cytosol)
   Genes: g.207294.CDS.127 and g.207294.CDS.484

33. 7-methyl-3-oxo-octanoyl-ACPNADP+ oxidoreductase (3OAR7M8), EC 1.1.1.100
   7-methyl-3-oxo-octanoyl-ACP + H+ + NADPH <-> 7-methyl-3-hydroxy-octanoyl-ACP + NADP+  (cytosol)
   Genes: g.207294.CDS.727 or g.207294.CDS.1751 or g.207294.CDS.243

34. 7-methyl-3-hydroxy-octanoyl-ACP hydro-lyase (3HAD7M8), EC 4.2.1.59
   7-methyl-3-hydroxy-octanoyl-ACP -> 7-methyl-trans-oct-2-enoyl-ACP + H2O  (cytosol)
   Genes: g.207294.CDS.583

35. 7mtoct2eACP[c][e]:nad[c]P+ oxidoreductase (A-specific) (EAR7M8), EC 1.3.1.10
   7-methyl-trans-oct-2-enoyl-ACP + H+ + NADPH -> 7-methyl-octanoyl-ACP + NADP+  (cytosol)

36. 7-methyl-octanoyl-ACPmalonyl-[acyl-carrier-protein] C-acyltransferase (decarboxylating) (3OAS7M8), EC 2.3.1.41
   7-methyl-octanoyl-ACP + H+ + Malonyl-[acyl-carrier protein] -> 9-methyl-3-oxo-decanoyl-ACP + acyl carrier protein + CO2  (cytosol)
   Genes: g.207294.CDS.484 and g.207294.CDS.127

37. 9-methyl-3-oxo-decanoyl-ACPNADP+ oxidoreductase (3OAR9M10), EC 1.1.1.100
   9-methyl-3-oxo-decanoyl-ACP + H+ + NADPH <-> 9-methyl-3-hydroxy-decanoyl-ACP + NADP+  (cytosol)
   Genes: g.207294.CDS.243 or g.207294.CDS.1751 or g.207294.CDS.727

38. 9-methyl-3-hydroxy-decanoyl-ACP hydro-lyase (3HAD9M10), EC 4.2.1.59
   9-methyl-3-hydroxy-decanoyl-ACP -> 9-methyl-trans-dec-2-enoyl-ACP + H2O  (cytosol)
   Genes: g.207294.CDS.583

39. 9-methyl-trans-dec-2-enoyl-ACPNAD+ oxidoreductase (A-specific) (EAR9M10x), EC 1.3.1.9
   9-methyl-trans-dec-2-enoyl-ACP + H+ + NADH -> 9-methyl-decanoyl-ACP + NAD+  (cytosol)

40. 9-methyl-decanoyl-ACPmalonyl-[acyl-carrier-protein] C-acyltransferase (decarboxylating) (3OAS9M10), EC 2.3.1.41
   9-methyl-decanoyl-ACP + H+ + Malonyl-[acyl-carrier protein] -> 11-methyl-3-oxo-dodecanoyl-ACP + acyl carrier protein + CO2  (cytosol)
   Genes: g.207294.CDS.484 and g.207294.CDS.127

41. 11-methyl-3-oxo-dodecanoyl-ACPNADP+ oxidoreductase (3OAR11M12), EC 1.1.1.100
   11-methyl-3-oxo-dodecanoyl-ACP + H+ + NADPH <-> 11-methyl-3-hydroxy-dodecanoyl-ACP + NADP+  (cytosol)
   Genes: g.207294.CDS.727 or g.207294.CDS.243 or g.207294.CDS.1751

42. 11-methyl-3-hydroxy-dodecanoyl-ACP hydro-lyase (3HAD11M12), EC 4.2.1.59
   11-methyl-3-hydroxy-dodecanoyl-ACP -> 11-methyl-trans-dodec-2-enoyl-ACP + H2O  (cytosol)
   Genes: g.207294.CDS.583

43. 11-methyl-trans-dodec-2-enoyl-ACPNAD+ oxidoreductase (A-specific) (EAR11M12x), EC 1.3.1.9
   11-methyl-trans-dodec-2-enoyl-ACP + H+ + NADH -> 11-methyl-dodecanoyl-ACP + NAD+  (cytosol)

44. 11-methyl-dodecanoyl-ACPmalonyl-[acyl-carrier-protein] C-acyltransferase (decarboxylating) (3OAS11M12), EC 2.3.1.41
   11-methyl-dodecanoyl-ACP + H+ + Malonyl-[acyl-carrier protein] -> 13-methyl-3-oxo-tetra-decanoyl-ACP + acyl carrier protein + CO2  (cytosol)
   Genes: g.207294.CDS.484 and g.207294.CDS.127

45. 13-methyl-3-oxo-tetra-decanoyl-ACPNADP+ oxidoreductase (3OAR13M14), EC 1.1.1.100
   13-methyl-3-oxo-tetra-decanoyl-ACP + H+ + NADPH <-> 13-methyl-3-hydroxy-tetra-decanoyl-ACP + NADP+  (cytosol)
   Genes: g.207294.CDS.727 or g.207294.CDS.1751 or g.207294.CDS.243

46. 13-methyl-3-hydroxy-tetra-decanoyl-ACP hydro-lyase (3HAD13M14), EC 4.2.1.59
   13-methyl-3-hydroxy-tetra-decanoyl-ACP -> 13-methyl-trans-tetra-dec-2-enoyl-ACP + H2O  (cytosol)
   Genes: g.207294.CDS.583

47. 13-methyl-trans-tetra-dec-2-enoyl-ACPNAD+ oxidoreductase (A-specific) (EAR13M14x), EC 1.3.1.9
   13-methyl-trans-tetra-dec-2-enoyl-ACP + H+ + NADH -> 13-methyl-tetra-decanoyl-ACP + NAD+  (cytosol)

48. 13-methyl-tetra-decanoyl-ACPmalonyl-[acyl-carrier-protein] C-acyltransferase (decarboxylating) (3OAS13M14), EC 2.3.1.41
   13-methyl-tetra-decanoyl-ACP + H+ + Malonyl-[acyl-carrier protein] -> 15-methyl-3-oxo-hexa-decanoyl-ACP + acyl carrier protein + CO2  (cytosol)
   Genes: g.207294.CDS.127 and g.207294.CDS.484

49. 15-methyl-3-oxo-hexa-decanoyl-ACPNADP+ oxidoreductase (3OAR15M16), EC 1.1.1.100
   15-methyl-3-oxo-hexa-decanoyl-ACP + H+ + NADPH <-> 15-methyl-3-hydroxy-hexa-decanoyl-ACP + NADP+  (cytosol)
   Genes: g.207294.CDS.727 or g.207294.CDS.1751 or g.207294.CDS.243

50. 15-methyl-3-hydroxy-hexa-decanoyl-ACP hydro-lyase (3HAD15M16), EC 4.2.1.59
   15-methyl-3-hydroxy-hexa-decanoyl-ACP -> 15-methyl-trans-hexa-dec-2-enoyl-ACP + H2O  (cytosol)
   Genes: g.207294.CDS.583

51. 15mtpalm2eACP[c][e]:nad[c]P+ oxidoreductase (A-specific) (EAR15M16), EC 1.3.1.10
   15-methyl-trans-hexa-dec-2-enoyl-ACP + H+ + NADPH -> 15-methyl-hexa-decanoyl-ACP + NADP+  (cytosol)

52. 4-methyl-3-oxo-hexanoyl-ACPmalonyl-[acyl-carrier-protein] C-acyltransferase (decarboxylating) (3OAS4M3O6), EC 2.3.1.41
   2-methylbutanoyl-ACP,2-methylbutyryl-ACP + H+ + Malonyl-[acyl-carrier protein] -> 4-methyl-3-oxo-hexanoyl-ACP + acyl carrier protein + CO2  (cytosol)
   Genes: g.207294.CDS.127 and g.207294.CDS.484

53. 4-methyl-3-oxo-hexanoyl-ACPNADP+ oxidoreductase (3OAR4M6), EC 1.1.1.100
   4-methyl-3-oxo-hexanoyl-ACP + H+ + NADPH <-> 4-methyl-3-hydroxy-hexanoyl-ACP + NADP+  (cytosol)
   Genes: g.207294.CDS.727 or g.207294.CDS.1751 or g.207294.CDS.243

54. 4-methyl-3-hydroxy-hexanoyl-ACP hydro-lyase (3HAD4M6), EC 4.2.1.59
   4-methyl-3-hydroxy-hexanoyl-ACP -> 4-methyl-trans-hex-2-enoyl-ACP + H2O  (cytosol)
   Genes: g.207294.CDS.583

55. 4mthex2eACP[c][e]:nad[c]P+ oxidoreductase (A-specific) (EAR4M6), EC 1.3.1.10
   4-methyl-trans-hex-2-enoyl-ACP + H+ + NADPH -> 4-methyl-hexanoyl-ACP + NADP+  (cytosol)

56. 4-methyl-hexanoyl-ACPmalonyl-[acyl-carrier-protein] C-acyltransferase (decarboxylating) (3OAS4M6), EC 2.3.1.41
   4-methyl-hexanoyl-ACP + H+ + Malonyl-[acyl-carrier protein] -> 6-methyl-3-oxo-octanoyl-ACP + acyl carrier protein + CO2  (cytosol)
   Genes: g.207294.CDS.127 and g.207294.CDS.484

57. 6-methyl-3-oxo-octanoyl-ACPNADP+ oxidoreductase (3OAR6M8), EC 1.1.1.100
   6-methyl-3-oxo-octanoyl-ACP + H+ + NADPH <-> 6-methyl-3-hydroxy-octanoyl-ACP + NADP+  (cytosol)
   Genes: g.207294.CDS.1751 or g.207294.CDS.243 or g.207294.CDS.727

58. 6-methyl-3-hydroxy-octanoyl-ACP hydro-lyase (3HAD6M8), EC 4.2.1.59
   6-methyl-3-hydroxy-octanoyl-ACP -> 6-methyl-trans-oct-2-enoyl-ACP + H2O  (cytosol)
   Genes: g.207294.CDS.583

59. 6-methyl-trans-oct-2-enoyl-ACPNAD+ oxidoreductase (A-specific) (EAR6M8x), EC 1.3.1.9
   6-methyl-trans-oct-2-enoyl-ACP + H+ + NADH -> 6-methyl-octanoyl-ACP + NAD+  (cytosol)

60. 6-methyl-octanoyl-ACPmalonyl-[acyl-carrier-protein] C-acyltransferase (decarboxylating) (3OAS6M8), EC 2.3.1.41
   6-methyl-octanoyl-ACP + H+ + Malonyl-[acyl-carrier protein] -> 8-methyl-3-oxo-decanoyl-ACP + acyl carrier protein + CO2  (cytosol)
   Genes: g.207294.CDS.484 and g.207294.CDS.127

61. 8-methyl-3-oxo-decanoyl-ACPNADP+ oxidoreductase (3OAR8M10), EC 1.1.1.100
   8-methyl-3-oxo-decanoyl-ACP + H+ + NADPH <-> 8-methyl-3-hydroxy-decanoyl-ACP + NADP+  (cytosol)
   Genes: g.207294.CDS.1751 or g.207294.CDS.243 or g.207294.CDS.727

62. 8-methyl-3-hydroxy-decanoyl-ACP hydro-lyase (3HAD8M10), EC 4.2.1.59
   8-methyl-3-hydroxy-decanoyl-ACP -> 8-methyl-trans-dec-2-enoyl-ACP + H2O  (cytosol)
   Genes: g.207294.CDS.583

63. 8-methyl-trans-dec-2-enoyl-ACPNAD+ oxidoreductase (A-specific) (EAR8M10x), EC 1.3.1.9
   8-methyl-trans-dec-2-enoyl-ACP + H+ + NADH -> 8-methyl-decanoyl-ACP + NAD+  (cytosol)

64. 8-methyl-decanoyl-ACPmalonyl-[acyl-carrier-protein] C-acyltransferase (decarboxylating) (3OAS8M10), EC 2.3.1.41
   8-methyl-decanoyl-ACP + H+ + Malonyl-[acyl-carrier protein] -> 10-methyl-3-oxo-dodecanoyl-ACP + acyl carrier protein + CO2  (cytosol)
   Genes: g.207294.CDS.484 and g.207294.CDS.127

65. 10-methyl-3-oxo-dodecanoyl-ACPNADP+ oxidoreductase (3OAR10M12), EC 1.1.1.100
   10-methyl-3-oxo-dodecanoyl-ACP + H+ + NADPH <-> 10-methyl-3-hydroxy-dodecanoyl-ACP + NADP+  (cytosol)
   Genes: g.207294.CDS.1751 or g.207294.CDS.243 or g.207294.CDS.727

66. 10-methyl-3-hydroxy-dodecanoyl-ACP hydro-lyase (3HAD10M12), EC 4.2.1.59
   10-methyl-3-hydroxy-dodecanoyl-ACP -> 10-methyl-trans-dodec-2-enoyl-ACP + H2O  (cytosol)
   Genes: g.207294.CDS.583

67. 10mtddec2eACP[c][e]:nad[c]P+ oxidoreductase (A-specific) (EAR10M12), EC 1.3.1.10
   10-methyl-trans-dodec-2-enoyl-ACP + H+ + NADPH -> 10-methyl-dodecanoyl-ACP + NADP+  (cytosol)

68. 10-methyl-dodecanoyl-ACPmalonyl-[acyl-carrier-protein] C-acyltransferase (decarboxylating) (3OAS10M12), EC 2.3.1.41
   10-methyl-dodecanoyl-ACP + H+ + Malonyl-[acyl-carrier protein] -> 12-methyl-3-oxo-tetra-decanoyl-ACP + acyl carrier protein + CO2  (cytosol)
   Genes: g.207294.CDS.127 and g.207294.CDS.484

69. 12-methyl-3-oxo-tetra-decanoyl-ACPNADP+ oxidoreductase (3OAR12M14), EC 1.1.1.100
   12-methyl-3-oxo-tetra-decanoyl-ACP + H+ + NADPH <-> 12-methyl-3-hydroxy-tetra-decanoyl-ACP + NADP+  (cytosol)
   Genes: g.207294.CDS.727 or g.207294.CDS.1751 or g.207294.CDS.243

70. 12-methyl-3-hydroxy-tetra-decanoyl-ACP hydro-lyase (3HAD12M14), EC 4.2.1.59
   12-methyl-3-hydroxy-tetra-decanoyl-ACP -> 12-methyl-trans-tetra-dec-2-enoyl-ACP + H2O  (cytosol)
   Genes: g.207294.CDS.583

71. 12-methyl-trans-tetra-dec-2-enoyl-ACPNAD+ oxidoreductase (A-specific) (EAR12M14x), EC 1.3.1.9
   12-methyl-trans-tetra-dec-2-enoyl-ACP + H+ + NADH -> 12-methyl-tetra-decanoyl-ACP + NAD+  (cytosol)

72. 12-methyl-tetra-decanoyl-ACPmalonyl-[acyl-carrier-protein] C-acyltransferase (decarboxylating) (3OAS12M14), EC 2.3.1.41
   12-methyl-tetra-decanoyl-ACP + H+ + Malonyl-[acyl-carrier protein] -> 14-methyl-3-oxo-hexa-decanoyl-ACP + acyl carrier protein + CO2  (cytosol)
   Genes: g.207294.CDS.127 and g.207294.CDS.484

73. 14-methyl-3-oxo-hexa-decanoyl-ACPNADP+ oxidoreductase (3OAR14M16), EC 1.1.1.100
   14-methyl-3-oxo-hexa-decanoyl-ACP + H+ + NADPH <-> 14-methyl-3-hydroxy-hexa-decanoyl-ACP + NADP+  (cytosol)
   Genes: g.207294.CDS.727 or g.207294.CDS.243 or g.207294.CDS.1751

74. 14-methyl-3-hydroxy-hexa-decanoyl-ACP hydro-lyase (3HAD14M16), EC 4.2.1.59
   14-methyl-3-hydroxy-hexa-decanoyl-ACP -> 14-methyl-trans-hexa-dec-2-enoyl-ACP + H2O  (cytosol)
   Genes: g.207294.CDS.583

75. 14mtpalm2eACP[c][e]:nad[c]P+ oxidoreductase (A-specific) (EAR14M16), EC 1.3.1.10
   14-methyl-trans-hexa-dec-2-enoyl-ACP + H+ + NADPH -> 14-methyl-hexa-decanoyl-ACP + NADP+  (cytosol)

76. 4-methyl-pentanoyl-ACPmalonyl-[acyl-carrier-protein] C-acyltransferase (decarboxylating) (3OAS4M5), EC 2.3.1.41
   4-methyl-pentanoyl-ACP + H+ + Malonyl-[acyl-carrier protein] -> 6-methyl-3-oxo-heptanoyl-ACP + acyl carrier protein + CO2  (cytosol)
   Genes: g.207294.CDS.127 and g.207294.CDS.484

77. 6-methyl-3-oxo-heptanoyl-ACPNADP+ oxidoreductase (3OAR6M7), EC 1.1.1.100
   6-methyl-3-oxo-heptanoyl-ACP + H+ + NADPH <-> 6-methyl-3-hydroxy-heptanoyl-ACP + NADP+  (cytosol)
   Genes: g.207294.CDS.727 or g.207294.CDS.1751 or g.207294.CDS.243

78. 6-methyl-3-hydroxy-heptanoyl-ACP hydro-lyase (3HAD6M7), EC 4.2.1.59
   6-methyl-3-hydroxy-heptanoyl-ACP -> 6-methyl-trans-hept-2-enoyl-ACP + H2O  (cytosol)
   Genes: g.207294.CDS.583

79. 3-oxoacyl-[acyl-carrier-protein] synthase (n-C6:0) (3OAS60), EC 2.3.1.41
   Butyryl-ACP (n-C4:0ACP) + H+ + Malonyl-[acyl-carrier protein] -> 3-Oxohexanoyl-[acyl-carrier protein] + acyl carrier protein + CO2  (cytosol)
   Genes: g.207294.CDS.127 and g.207294.CDS.484

80. 3-oxoacyl-[acyl-carrier-protein] reductase (n-C6:0) (3OAR60), EC 1.1.1.100
   3-Oxohexanoyl-[acyl-carrier protein] + H+ + NADPH <-> (R)-3-Hydroxyhexanoyl-[acyl-carrier protein] + NADP+  (cytosol)
   Genes: g.207294.CDS.243 or g.207294.CDS.1751 or g.207294.CDS.727

81. 3-hydroxyacyl-[acyl-carrier-protein] dehydratase (n-C6:0) (3HAD60), EC 4.2.1.59
   (R)-3-Hydroxyhexanoyl-[acyl-carrier protein] -> H2O + trans-Hex-2-enoyl-[acyl-carrier protein]  (cytosol)
   Genes: g.207294.CDS.583

82. 6-methyl-heptanoyl-ACPmalonyl-[acyl-carrier-protein] C-acyltransferase (decarboxylating) (3OAS6M7), EC 2.3.1.41
   6-methyl-heptanoyl-ACP + H+ + Malonyl-[acyl-carrier protein] -> 8-methyl-3-oxo-nonanoyl-ACP + acyl carrier protein + CO2  (cytosol)
   Genes: g.207294.CDS.127 and g.207294.CDS.484

83. 8-methyl-3-oxo-nonanoyl-ACPNADP+ oxidoreductase (3OAR8M9), EC 1.1.1.100
   8-methyl-3-oxo-nonanoyl-ACP + H+ + NADPH <-> 8-methyl-3-hydroxy-nonanoyl-ACP + NADP+  (cytosol)
   Genes: g.207294.CDS.727 or g.207294.CDS.1751 or g.207294.CDS.243

84. 8-methyl-3-hydroxy-nonanoyl-ACP hydro-lyase (3HAD8M9), EC 4.2.1.59
   8-methyl-3-hydroxy-nonanoyl-ACP -> 8-methyl-trans-non-2-enoyl-ACP + H2O  (cytosol)
   Genes: g.207294.CDS.583

85. 3-oxoacyl-[acyl-carrier-protein] synthase (n-C8:0) (3OAS80), EC 2.3.1.41
   H+ + Hexanoyl-ACP (n-C6:0ACP) + Malonyl-[acyl-carrier protein] -> 3-Oxooctanoyl-[acyl-carrier protein] + acyl carrier protein + CO2  (cytosol)
   Genes: g.207294.CDS.127 and g.207294.CDS.484

86. 3-oxoacyl-[acyl-carrier-protein] reductase (n-C8:0) (3OAR80), EC 1.1.1.100
   3-Oxooctanoyl-[acyl-carrier protein] + H+ + NADPH <-> (R)-3-Hydroxyoctanoyl-[acyl-carrier protein] + NADP+  (cytosol)
   Genes: g.207294.CDS.243 or g.207294.CDS.1751 or g.207294.CDS.727

87. 3-hydroxyacyl-[acyl-carrier-protein] dehydratase (n-C8:0) (3HAD80), EC 4.2.1.59
   (R)-3-Hydroxyoctanoyl-[acyl-carrier protein] -> H2O + trans-Oct-2-enoyl-[acyl-carrier protein]  (cytosol)
   Genes: g.207294.CDS.583

88. 8-methyl-nonanoyl-ACPmalonyl-[acyl-carrier-protein] C-acyltransferase (decarboxylating) (3OAS8M9), EC 2.3.1.41
   8-methyl-nonanoyl-ACP + H+ + Malonyl-[acyl-carrier protein] -> 10-methyl-3-oxo-undecanoyl-ACP + acyl carrier protein + CO2  (cytosol)
   Genes: g.207294.CDS.127 and g.207294.CDS.484

89. 10-methyl-3-oxo-undecanoyl-ACPNADP+ oxidoreductase (3OAR10M11), EC 1.1.1.100
   10-methyl-3-oxo-undecanoyl-ACP + H+ + NADPH <-> 10-methyl-3-hydroxy-undecanoyl-ACP + NADP+  (cytosol)
   Genes: g.207294.CDS.243 or g.207294.CDS.1751 or g.207294.CDS.727

90. 10-methyl-3-hydroxy-undecanoyl-ACP hydro-lyase (3HAD10M11), EC 4.2.1.59
   10-methyl-3-hydroxy-undecanoyl-ACP -> 10-methyl-trans-undec-2-enoyl-ACP + H2O  (cytosol)
   Genes: g.207294.CDS.583

91. enoyl-[acyl-carrier-protein] reductase (NADH) (n-C12:1) (EAR121x), EC 1.3.1.9
   H+ + NADH + trans-3-cis-5-dodecenoyl-[acyl-carrier protein] -> cis-dodec-5-enoyl-[acyl-carrier protein] (n-C12:1) + NAD+  (cytosol)

92. 3-oxoacyl-[acyl-carrier-protein] synthase (n-C14:1) (3OAS141), EC 2.3.1.41
   cis-dodec-5-enoyl-[acyl-carrier protein] (n-C12:1) + H+ + Malonyl-[acyl-carrier protein] -> 3-oxo-cis-myristol-7-eoyl-[acyl-carrier protein] + acyl carrier protein + CO2  (cytosol)

93. 3-hydroxyacyl-CoA ((R)-3-hydroxybutanoyl-CoA) (ECOAH1R), EC 4.2.1.55
   (R)-3-hydroxybutanoyl-CoA(4-) <-> crotonoyl-CoA(4-) + H2O  (cytosol)
   Genes: g.207294.CDS.861

94. fatty-acid--CoA ligase (tetradecanoate) (FACOAL140)
   ATP + CoA + tetradecanoate (n-C14:0) <-> AMP + Diphosphate + Tetradecanoyl-CoA (n-C14:0CoA)  (cytosol)
   Genes: g.207294.CDS.1003

95. C160 Fatty Acid Activation (FACOAL160i), EC 6.2.1.3
   ATP + CoA + Hexadecanoate (n-C16:0) -> AMP + Palmitoyl-CoA (n-C16:0CoA) + Diphosphate  (cytosol)
   Genes: g.207294.CDS.1003

96. Fatty-Acid- Coenzyme A Ligase (Hexadecenoate) (FACOAL161)
   ATP + CoA + Hexadecenoate (n-C16:1) <-> AMP + Hexadecenoyl-CoA (n-C16:1CoA) + Diphosphate  (cytosol)
   Genes: g.207294.CDS.1003

97. C180 Fatty Acid Activation (FACOAL180i), EC 6.2.1.3
   ATP + CoA + octadecanoate (n-C18:0) -> AMP + Diphosphate + Stearoyl-CoA (n-C18:0CoA)  (cytosol)
   Genes: g.207294.CDS.1003

98. C181 Fatty Acid Activation (FACOAL181i), EC 6.2.1.3
   ATP + CoA + octadecenoate (n-C18:1) -> AMP + Octadecenoyl-CoA (n-C18:1CoA) + Diphosphate  (cytosol)
   Genes: g.207294.CDS.1003

99. fatty-acid--CoA ligase (ANTEISO15) (FACOALAI15), EC 6.2.1.3
   ATP + CoA + Fatty acid (Anteiso-C15:0) <-> fa4coa,Anteiso-C15:0 CoA Anteisopentadecanoyl-CoA + AMP + Diphosphate  (cytosol)
   Genes: g.207294.CDS.1003

100. fatty-acid--CoA ligase (ANTEISO17) (FACOALAI17), EC 6.2.1.3
   ATP + CoA + Fatty acid (Anteiso-C17:0) <-> fa12coa,Anteiso-C17:0 CoA Anteisoheptadecanoyl-CoA + AMP + Diphosphate  (cytosol)
   Genes: g.207294.CDS.1003

101. fatty-acid--CoA ligase (ISO14) (FACOALI14), EC 6.2.1.3
   ATP + CoA + Fatty acid (Iso-C14:0) <-> AMP + fa1coa,Iso-C14:0 CoA Isotetradecanoyl-CoA + Diphosphate  (cytosol)
   Genes: g.207294.CDS.1003

102. fatty-acid--CoA ligase (ISO15) (FACOALI15), EC 6.2.1.3
   ATP + CoA + Fatty acid (Iso-C15:0) <-> AMP + fa3coa,Iso-C15:0 CoA Isopentadecanoyl-CoA + Diphosphate  (cytosol)
   Genes: g.207294.CDS.1003

103. fatty-acid--CoA ligase (ISO16) (FACOALI16), EC 6.2.1.3
   ATP + CoA + Fatty acid (iso-C16:0) <-> AMP + fa6coa,Iso-C16:0 CoA Isohexadecanoyl-CoA + Diphosphate  (cytosol)
   Genes: g.207294.CDS.1003

104. fatty-acid--CoA ligase (ISO17) (FACOALI17), EC 6.2.1.3
   ATP + CoA + Fatty acid (Iso-C17:0) <-> AMP + fa11coa, Iso-C17:0 CoA Isoheptadecanoyl-CoA + Diphosphate  (cytosol)
   Genes: g.207294.CDS.1003

105. beta-ketoacyl-ACP synthase (KAS14), EC 2.3.1.41
   Acetyl-ACP + H+ + Malonyl-[acyl-carrier protein] -> acyl carrier protein + Acetoacetyl-ACP + CO2  (cytosol)
   Genes: g.207294.CDS.484 and g.207294.CDS.127

106. 3-oxoacyl-[acyl-carrier-protein] reductase (n-C4:0) (3OAR40), EC 1.1.1.100
   Acetoacetyl-ACP + H+ + NADPH <-> (3R)-3-Hydroxyacyl-[acyl-carrier protein] + NADP+  (cytosol)
   Genes: g.207294.CDS.727 or g.207294.CDS.243 or g.207294.CDS.1751

107. 3-hydroxyacyl-[acyl-carrier-protein] dehydratase (n-C4:0) (3HAD40), EC 4.2.1.59
   (3R)-3-Hydroxyacyl-[acyl-carrier protein] -> But-2-enoyl-[acyl-carrier protein] + H2O  (cytosol)
   Genes: g.207294.CDS.583

Genes: g.207294.CDS.583, g.207294.CDS.1751, g.207294.CDS.243, g.207294.CDS.727, g.207294.CDS.484, g.207294.CDS.127, g.207294.CDS.861, g.207294.CDS.1003